Protein lipoylation via endogenous pathway in Acidovorax delafieldii 2AN

Class: Protein modification. Proteins placed by automatic annotation (unreviewed entries).

Sub-pathway: protein N(6)-(lipoyl)lysine from octanoyl-[acyl-carrier-protein]
Step 1 of 2: lipoyl(octanoyl) transferase (EC 2.3.1.181). Genes: lipB (AcdelDRAFT_2307, C5T5X7)
  octanoyl-[ACP] + L-lysyl-[protein] = N(6)-octanoyl-L-lysyl-[protein] + holo-[ACP] + H(+) [RHEA:17665]
Step 2 of 2: lipoyl synthase (EC 2.8.1.8). Genes: lipA (AcdelDRAFT_2306, C5T5X6)
  [[Fe-S] cluster scaffold protein carrying a second [4Fe-4S](2+) cluster] + N(6)-octanoyl-L-lysyl-[protein] + 2 oxidized [2Fe-2S]-[ferredoxin] + 2 S-adenosyl-L-methionine + 4 H(+) = [[Fe-S] cluster scaffold protein] + N(6)-[(R)-dihydrolipoyl]-L-lysyl-[protein] + 4 Fe(3+) + 2 hydrogen sulfide + 2 5'-deoxyadenosine + 2 L-methionine + 2 reduced [2Fe-2S]-[ferredoxin] [RHEA:16585]
